MapMan bin: RNA processing > pre-mRNA splicing > U12-type-intron-specific minor spliceosome > splicing factor (RBM48)
Species: Secale cereale
Database: MapMan bin assignment (PLAZA 5.0)
Identifier: 16.2.4.4
Parent bin: RNA processing > pre-mRNA splicing > U12-type-intron-specific minor spliceosome

Genes assigned to this bin (3):
- GWHGASIY006768
- GWHGASIY023717
- GWHGASIY040662
